L-leucine biosynthesis in Sulfurivirga caldicuralii

Class: Amino-acid biosynthesis. Proteins placed by automatic annotation (unreviewed entries).

Sub-pathway: L-leucine from 3-methyl-2-oxobutanoate
Step 1 of 4: 2-isopropylmalate synthase (EC 2.3.3.13). Genes: leuA (SAMN05443662_1239, A0A1N6G926)
  3-methyl-2-oxobutanoate + acetyl-CoA + H2O = (2S)-2-isopropylmalate + CoA + H(+) [RHEA:21524]
Step 2 of 4: 3-isopropylmalate dehydratase (EC 4.2.1.33). Genes: leuD (SAMN05443662_0739, A0A1N6ERL1), leuC (SAMN05443662_0738, A0A1N6ERQ0)
  (2R,3S)-3-isopropylmalate = (2S)-2-isopropylmalate [RHEA:32287]
Step 3 of 4: 3-isopropylmalate dehydrogenase (EC 1.1.1.85). Genes: leuB (SAMN05443662_0740, A0A1N6ES38)
  (2R,3S)-3-isopropylmalate + NAD(+) = 4-methyl-2-oxopentanoate + CO2 + NADH [RHEA:32271]
Step 4 of 4: branched-chain-amino-acid transaminase (EC 2.6.1.42). Genes: ilvE (SAMN05443662_0491, A0A1N6DYQ1)
  L-isoleucine + 2-oxoglutarate = (S)-3-methyl-2-oxopentanoate + L-glutamate [RHEA:24801]
  L-valine + 2-oxoglutarate = 3-methyl-2-oxobutanoate + L-glutamate [RHEA:24813]
  L-leucine + 2-oxoglutarate = 4-methyl-2-oxopentanoate + L-glutamate [RHEA:18321]
